Organism: Oryza brachyantha
Source: MapMan bin assignment (PLAZA 5.0)

Genes assigned to this bin (1):
- LOC102714516 (VAMP-like protein YKT61)

MapMan bin: Vesicle trafficking > post-Golgi trafficking > target membrane fusion > membrane fusion complexes > R-type SNARE longin components > YKT6-group component
Identifier: 22.3.5.1.5.2
Parent bin: Vesicle trafficking > post-Golgi trafficking > target membrane fusion > membrane fusion complexes > R-type SNARE longin components
